UMP biosynthesis via salvage pathway in Ciceribacter lividus

Class: Pyrimidine metabolism. Proteins placed by automatic annotation (unreviewed entries).

Sub-pathway: UMP from uracil
Step 1 of 1: uracil phosphoribosyltransferase (EC 2.4.2.9). Genes: upp (DFR48_107175, A0A6I7HLM4)
  UMP + diphosphate = 5-phospho-alpha-D-ribose 1-diphosphate + uracil [RHEA:13017]
